Organism: Thermomonas hydrothermalis. Proteins placed by automatic annotation (unreviewed entries).

Sub-pathway: thiamine diphosphate from thiamine phosphate
Step 1 of 1: thiamine-phosphate kinase (EC 2.7.4.16). Genes: thiL (SAMN02745204_00179, A0A1M4SFG1)
  thiamine phosphate + ATP = thiamine diphosphate + ADP [RHEA:15913]

Pathway: thiamine diphosphate biosynthesis (cofactor biosynthesis) in Thermomonas hydrothermalis.
